Ergic3
Organism: Rattus norvegicus (translated from human by orthology)
Identifier: A0A8I5ZPQ1

Regulation collected from pathway and interaction resources:
1. Ergic1 activates Ergic3 [BioGRID, HPRD, IntAct, Lit-BM-17, SIGNOR, SPIKE; PMID 15308636, 31142615, 17145710]
2. Binding partners, no direction known: A0A8I6AGT0 [HINT, HuRI, IntAct; PMID 31142615, 32296183]; A6HZD4 [HINT, HuRI, IntAct; PMID 33961781, 32296183]; Apol2 [HINT, HuRI; PMID 36949045]; Atp6v0c [HINT, HuRI; PMID 36949045]; Sfxn5 [HINT, HuRI, IntAct; PMID 33961781, 32296183]; Syngr1 [HINT, HuRI; PMID 33961781]; Vamp5 [HINT, HuRI, IntAct; PMID 33961781, 36949045, 32296183]; Vmp1 [HINT, HuRI, IntAct; PMID 33961781, 32296183]